One subsystem of EMBL GEMs Carnobacterium mobile DSM 4848 MT37L, a genome-scale metabolic model of Carnobacterium mobile DSM 4848 MT37L: 40 reactions and 17 genes.
The model file names no subsystems; reactions are grouped by the subsystem or pathway that their identifiers have in BiGG, VMH, KEGG or MetaCyc, so a group may be only a fragment of its pathway.

reaction | equation | compartment | EC | gene rule | PMID
Acetaldehyde reversible transport | Acetaldehyde [extracellular space] <=> Acetaldehyde [cytosol] | several | - | none (spontaneous) | -
N-acetylneuraminate proton symport | N-Acetylneuraminate [extracellular space] + H+ [extracellular space] => N-Acetylneuraminate [cytosol] + H+ [cytosol] | several | - | WP_035030469.1 | -
D arabinose reversible transport | D Arabinose [extracellular space] <=> D Arabinose [cytosol] | several | - | - | -
L arganine reversible transport via proton symport | L-Arginine [extracellular space] + H+ [extracellular space] => L-Arginine [cytosol] + H+ [cytosol] | several | - | WP_035032424.1 | -
Benzoate transport (diffusion) | Benzoate [extracellular space] <=> Benzoate [cytosol] | several | - | none (spontaneous) | -
Choline transport via proton symport | Choline [extracellular space] + H+ [extracellular space] <=> Choline [cytosol] + H+ [cytosol] | several | - | - | -
Citrate transport via sodium symport | Citrate [extracellular space] + Sodium [extracellular space] => Citrate [cytosol] + Sodium [cytosol] | several | - | WP_035032991.1 | -
CO2 transporter via diffusion | CO2 [extracellular space] <=> CO2 [cytosol] | several | - | none (spontaneous) | -
Carnitine/butyrobetaine antiporter | Gamma-butyrobetaine [cytosol] + L-Carnitine [extracellular space] => L-Carnitine [cytosol] + Gamma-butyrobetaine [extracellular space] | several | - | - | -
D lactate transport via proton symport | H+ [extracellular space] + D-Lactate [extracellular space] <=> H+ [cytosol] + D-Lactate [cytosol] | several | - | - | -
Deoxyribose transport via ABC system | ATP [cytosol] + H2O [cytosol] + Deoxyribose [extracellular space] => ADP [cytosol] + H+ [cytosol] + Phosphate [cytosol] + Deoxyribose [cytosol] | several | - | WP_035027557.1 and WP_035027560.1 and WP_035027561.1 and WP_035027563.1 | -
Ethanolamine transport via diffusion  extracellular | Ethanolamine [extracellular space] <=> Ethanolamine [cytosol] | several | - | - | -
Ethanol reversible transport | Ethanol [extracellular space] <=> Ethanol [cytosol] | several | - | - | -
Formate transport via diffusion | Formate [extracellular space] <=> Formate [cytosol] | several | - | - | -
Glyceraldehyde facilitated diffusion | D-Glyceraldehyde [extracellular space] <=> D-Glyceraldehyde [cytosol] | several | - | WP_035027392.1 | -
Glycerol transport via channel | Glycerol [cytosol] <=> Glycerol [extracellular space] | several | - | WP_035027392.1 | -
Guanine reversible transport via proton symport | Guanine [extracellular space] + H+ [extracellular space] => Guanine [cytosol] + H+ [cytosol] | several | - | WP_035027725.1 or WP_035032052.1 | -
H2O transport via diffusion | H2O [extracellular space] <=> H2O [cytosol] | several | - | none (spontaneous) | -
H2St | Hydrogen sulfide [extracellular space] <=> Hydrogen sulfide [cytosol] | several | - | none (spontaneous) | -
Hypoxanthine reversible transport via proton symport | H+ [extracellular space] + Hypoxanthine [extracellular space] => H+ [cytosol] + Hypoxanthine [cytosol] | several | - | WP_035027725.1 or WP_035032052.1 | -
L-idonate transport via proton symport, reversible | H+ [extracellular space] + L-Idonate [extracellular space] <=> H+ [cytosol] + L-Idonate [cytosol] | several | 3.6.3 | - | -
Indole transport via proton symport, reversible | H+ [extracellular space] + Indole [extracellular space] <=> H+ [cytosol] + Indole [cytosol] | several | - | - | -
Potassium reversible transport  via proton symport | H+ [extracellular space] + Potassium [extracellular space] => H+ [cytosol] + Potassium [cytosol] | several | - | WP_035031943.1 or WP_035032171.1 | -
Lactose transport via proton symport | H+ [extracellular space] + Lactose [extracellular space] <=> H+ [cytosol] + Lactose [cytosol] | several | - | - | -
L lactate reversible transport via proton symport | H+ [extracellular space] + L-Lactate [extracellular space] <=> H+ [cytosol] + L-Lactate [cytosol] | several | - | WP_035030469.1 | -
Maltotetraose transport via ABC system | ATP [cytosol] + H2O [cytosol] + Maltotetraose [extracellular space] => ADP [cytosol] + H+ [cytosol] + Maltotetraose [cytosol] + Phosphate [cytosol] | several | 3.6.3 | - | -
Methanol diffusion | Methanol [extracellular space] <=> Methanol [cytosol] | several | - | - | -
Sodium proton antiporter  HNA is 11 | Sodium [cytosol] + H+ [extracellular space] => H+ [cytosol] + Sodium [extracellular space] | several | - | WP_035030754.1 or WP_035032546.1 | -
Ammonia reversible transport | Ammonium [extracellular space] <=> Ammonium [cytosol] | several | - | none (spontaneous) | -
NMN permease | NMN [extracellular space] => NMN [cytosol] | several | - | - | -
NO transport (diffusion) | Nitric oxide [extracellular space] <=> Nitric oxide [cytosol] | several | - | - | -
O2 transport  diffusion | O2 [extracellular space] <=> O2 [cytosol] | several | - | none (spontaneous) | -
L proline reversible transport via proton symport | H+ [extracellular space] + L-Proline [extracellular space] <=> H+ [cytosol] + L-Proline [cytosol] | several | - | WP_035031234.1 | -
Na+/Proline-L symporter | Sodium [extracellular space] + L-Proline [extracellular space] => Sodium [cytosol] + L-Proline [cytosol] | several | - | WP_035031234.1 | -
Putrescine/ornithine antiporter | Ornithine [cytosol] + Putrescine [extracellular space] <=> Putrescine [cytosol] + Ornithine [extracellular space] | several | - | WP_035029505.1 | -
Pyruvate transport in via proton symport | H+ [extracellular space] + Pyruvate [extracellular space] <=> H+ [cytosol] + Pyruvate [cytosol] | several | - | WP_035030469.1 | -
Spermidine transport out via proton antiport | Spermidine [cytosol] + H+ [extracellular space] => H+ [cytosol] + Spermidine [extracellular space] | several | - | WP_035031519.1 | -
Succinate transport out via proton antiport | Succinate [cytosol] + H+ [extracellular space] => H+ [cytosol] + Succinate [extracellular space] | several | - | - | -
Thiamine transport in via proton symport | H+ [extracellular space] + Thiamin [extracellular space] => H+ [cytosol] + Thiamin [cytosol] | several | - | - | -
Urea transport via facilitate diffusion | Urea [extracellular space] <=> Urea [cytosol] | several | - | WP_035027392.1 | -

Subsystem: Transport, extracellular